Pathway: Insect hormone biosynthesis - Bombus bifarius (two-form bumblebee)
KEGG pathway bbif00981
Organism: Bombus bifarius (two-form bumblebee) (Eukaryotes > Animals > Insects > Hymenoptera)
Derived from the reference map by orthology, which does not show that the pathway is active here.
Class: Metabolism > Metabolism of terpenoids and polyketides

Juvenile hormone biosynthesis, insects, farnesyl-PP => juvenile hormone III (module M01047, complete in this genome)
1) trans,trans-Farnesyl diphosphate => (2E,6E)-Farnesol. trans,trans-Farnesyl diphosphate + 2 H2O <=> (2E,6E)-Farnesol + 2 Orthophosphate (R08144, EC 3.1.3.-). Catalysed by farnesyl diphosphate phosphatase: 117216771.
2) (2E,6E)-Farnesol => 2-trans,6-trans-Farnesal. (2E,6E)-Farnesol + NADP+ <=> 2-trans,6-trans-Farnesal + NADPH + H+ (R03264, EC 1.1.1.216). Catalysed by NADP+-dependent farnesol dehydrogenase: 117205472, 117205473, 117205509, 117205511, 117205512, 117205729, 117216216.
3) 2-trans,6-trans-Farnesal => Farnesoic acid. 2-trans,6-trans-Farnesal + NAD+ + H2O <=> Farnesoic acid + NADH + H+ (R08146, EC 1.2.1.3). Catalysed by aldehyde dehydrogenase (NAD+): 117209568, Aldh (117215818).
4) Farnesoic acid => Methyl farnesoate. Farnesoic acid + S-Adenosyl-L-methionine <=> Methyl farnesoate + S-Adenosyl-L-homocysteine (R08147, EC 2.1.1.325). Catalysed by juvenile hormone-III synthase: jhamt (117212320).
5) Methyl farnesoate => Juvenile hormone III. Methyl farnesoate + [Reduced NADPH---hemoprotein reductase] + Oxygen <=> Juvenile hormone III + [Oxidized NADPH---hemoprotein reductase] + H2O (R08148, EC 1.14.14.127). Catalysed by methyl farnesoate epoxidase / farnesoate epoxidase: 117211650.
6) From the product of step 3: Farnesoic acid => Juvenile hormone III acid. Farnesoic acid + [Reduced NADPH---hemoprotein reductase] + Oxygen <=> Juvenile hormone III acid + [Oxidized NADPH---hemoprotein reductase] + H2O (R10925, EC 1.14.14.128). Catalysed by methyl farnesoate epoxidase / farnesoate epoxidase: 117211650.
7) Juvenile hormone III acid => Juvenile hormone III. Juvenile hormone III acid + S-Adenosyl-L-methionine <=> Juvenile hormone III + S-Adenosyl-L-homocysteine (R08151, EC 2.1.1.325). Catalysed by juvenile hormone-III synthase: jhamt.

Molting hormone biosynthesis, insects, 2,22,25-trideoxyecdysone => ecdysone => 20-hydroxyecdysone (module M01013, complete in this genome)
1) 2,22,25-Trideoxyecdysone <=> 2,22-Dideoxyecdysone (R08133, EC 1.14.-.-). Catalysed by ecdysteroid 25-hydroxylase: phtm (117216306).
2) 2,22-Dideoxyecdysone => 2-Deoxyecdysone. 2,22-Dideoxyecdysone + Oxygen + 2 Reduced adrenal ferredoxin + 2 H+ <=> 2-Deoxyecdysone + 2 Oxidized adrenal ferredoxin + H2O (R08134, EC 1.14.15.44). Catalysed by 3-dehydro-2,22-dideoxyecdysone 22-hydroxylase: dib (117212506).
3) 2-Deoxyecdysone <=> Ecdysone (R08135, EC 1.14.-.-). Catalysed by ecdysteroid 2-hydroxylase: sad (117209172).
4) Ecdysone => 20-Hydroxyecdysone. Ecdysone + Reduced acceptor + Oxygen <=> 20-Hydroxyecdysone + Acceptor + H2O (R02374, EC 1.14.99.22). Catalysed by ecdysone 20-monooxygenase: shd (117205002).

Further reactions
Juvenile hormone III => Juvenile hormone III acid. Juvenile hormone III + H2O <=> Juvenile hormone III acid + Methanol (R08149, EC 3.1.1.59). Catalysed by juvenile-hormone esterase: 117207348, 117215610.
Juvenile hormone III acid => (10S)-Juvenile hormone III acid diol. Juvenile hormone III acid + H2O <=> (10S)-Juvenile hormone III acid diol (R08152). Catalysed by juvenile hormone epoxide hydrolase: 117207210.
Juvenile hormone III => (10S)-Juvenile hormone III diol. Juvenile hormone III + H2O <=> (10S)-Juvenile hormone III diol (R08153). Catalysed by juvenile hormone epoxide hydrolase: 117207210.
(10S)-Juvenile hormone III diol => (10S)-Juvenile hormone III acid diol. (10S)-Juvenile hormone III diol + H2O <=> (10S)-Juvenile hormone III acid diol + Methanol (R08150, EC 3.1.1.59). Catalysed by juvenile-hormone esterase: 117207348, 117215610.
20-Hydroxyecdysone <=> 20,26-Dihydroxyecdysone (R08143, EC 1.14.-.-). Catalysed by 26-hydroxylase: Cyp18a1 (117216304).
Cholesterol => 7-Dehydrocholesterol. Cholesterol + Oxygen + NADH + H+ <=> 7-Dehydrocholesterol + NAD+ + 2 H2O (R11007, EC 1.14.19.21). Catalysed by cholesterol 7-desaturase: nvd (117204682).
7-Dehydrocholesterol <=> 14alpha-Hydroxy-5beta-cholest-7-ene-3,6-dione (R08132). Catalysed by cytochrome P450 family 307 subfamily A: 117204324.
14alpha-Hydroxy-5beta-cholest-7-ene-3,6-dione <=> 2,22-Dideoxy-3-dehydroecdysone (R08136, EC 1.14.-.-). Catalysed by ecdysteroid 25-hydroxylase: phtm.
2,22-Dideoxy-3-dehydroecdysone => 3-Dehydro-2-deoxyecdysone. 2,22-Dideoxy-3-dehydroecdysone + Oxygen + 2 Reduced adrenal ferredoxin + 2 H+ <=> 3-Dehydro-2-deoxyecdysone + 2 Oxidized adrenal ferredoxin + H2O (R08138, EC 1.14.15.44). Catalysed by 3-dehydro-2,22-dideoxyecdysone 22-hydroxylase: dib.
3-Dehydro-2-deoxyecdysone <=> 3-Dehydroecdysone (R08139, EC 1.14.-.-). Catalysed by ecdysteroid 2-hydroxylase: sad.
Cholesterol => 7-Dehydrocholesterol. Cholesterol + Oxygen + NADPH + H+ <=> 7-Dehydrocholesterol + NADP+ + 2 H2O (R11008, EC 1.14.19.21). Catalysed by cholesterol 7-desaturase: nvd.

Modules complete in this genome
Molting hormone biosynthesis, insects, 2,22,25-trideoxyecdysone => ecdysone => 20-hydroxyecdysone (M01013)
Juvenile hormone biosynthesis, insects, farnesyl-PP => juvenile hormone III (M01047)
